Isopentenyl diphosphate biosynthesis via DXP pathway in Texcoconibacillus texcoconensis

Class: Isoprenoid biosynthesis. Proteins placed by automatic annotation (unreviewed entries).

Sub-pathway: isopentenyl diphosphate from 1-deoxy-D-xylulose 5-phosphate
Step 1 of 6: 1-deoxy-D-xylulose-5-phosphate reductoisomerase (EC 1.1.1.267). Genes: dxr (HNQ41_000182, A0A840QHA8)
  2-C-methyl-D-erythritol 4-phosphate + NADP(+) = 1-deoxy-D-xylulose 5-phosphate + NADPH + H(+) [RHEA:13717]
Step 2 of 6: 2-C-methyl-D-erythritol 4-phosphate cytidylyltransferase (EC 2.7.7.60). Genes: ispD (HNQ41_003235, A0A840QUJ0)
  2-C-methyl-D-erythritol 4-phosphate + CTP + H(+) = 4-CDP-2-C-methyl-D-erythritol + diphosphate [RHEA:13429]
Step 3 of 6: 4-(cytidine 5'-diphospho)-2-C-methyl-D-erythritol kinase (EC 2.7.1.148). Genes: ispE (HNQ41_003134, A0A840QUF5)
  4-CDP-2-C-methyl-D-erythritol + ATP = 4-CDP-2-C-methyl-D-erythritol 2-phosphate + ADP + H(+) [RHEA:18437]
Step 4 of 6: 2-C-methyl-D-erythritol 2,4-cyclodiphosphate synthase (EC 4.6.1.12). Genes: ispF (HNQ41_003234, A0A840QUP9)
  4-CDP-2-C-methyl-D-erythritol 2-phosphate = 2-C-methyl-D-erythritol 2,4-cyclic diphosphate + CMP [RHEA:23864]
Step 5 of 6: (E)-4-hydroxy-3-methylbut-2-enyl-diphosphate synthase (flavodoxin) (EC 1.17.7.3). Genes: ispG (HNQ41_002093, A0A840QRF0)
  (2E)-4-hydroxy-3-methylbut-2-enyl diphosphate + oxidized [flavodoxin] + H2O + 2 H(+) = 2-C-methyl-D-erythritol 2,4-cyclic diphosphate + reduced [flavodoxin] [RHEA:43604]
Step 6 of 6: 4-hydroxy-3-methylbut-2-enyl diphosphate reductase (EC 1.17.7.4). Genes: ispH (HNQ41_002108, A0A840QRF8)
  isopentenyl diphosphate + 2 oxidized [2Fe-2S]-[ferredoxin] + H2O = (2E)-4-hydroxy-3-methylbut-2-enyl diphosphate + 2 reduced [2Fe-2S]-[ferredoxin] + 2 H(+) [RHEA:24488]
  dimethylallyl diphosphate + 2 oxidized [2Fe-2S]-[ferredoxin] + H2O = (2E)-4-hydroxy-3-methylbut-2-enyl diphosphate + 2 reduced [2Fe-2S]-[ferredoxin] + 2 H(+) [RHEA:24825]
